L-valine biosynthesis in Mesocricetibacter intestinalis

Class: Amino-acid biosynthesis. Proteins placed by automatic annotation (unreviewed entries).

Sub-pathway: L-valine from pyruvate
Step 1 of 4: acetolactate synthase (EC 2.2.1.6). Genes: EDC45_1400 (A0A4R6V7M0), EDC45_1399 (A0A4R6V7Z8), EDC45_1835 (A0A4R6VA39)
  2 pyruvate + H(+) = (2S)-2-acetolactate + CO2 [RHEA:25249]
Step 2 of 4: ketol-acid reductoisomerase (NADP(+)) (EC 1.1.1.86); ketol-acid reductoisomerase [NAD(P)(+)] (EC 1.1.1.383). Genes: ilvC (EDC45_1891, A0A4R6VA11)
  (2R)-2,3-dihydroxy-3-methylbutanoate + NADP(+) = (2S)-2-acetolactate + NADPH + H(+) [RHEA:22068]
  (2R,3R)-2,3-dihydroxy-3-methylpentanoate + NADP(+) = (S)-2-ethyl-2-hydroxy-3-oxobutanoate + NADPH + H(+) [RHEA:13493]
Step 3 of 4: dihydroxy-acid dehydratase (EC 4.2.1.9). Genes: ilvD (EDC45_1833, A0A4R6V6T5)
  (2R)-2,3-dihydroxy-3-methylbutanoate = 3-methyl-2-oxobutanoate + H2O [RHEA:24809]
  (2R,3R)-2,3-dihydroxy-3-methylpentanoate = (S)-3-methyl-2-oxopentanoate + H2O [RHEA:27694]
Step 4 of 4: branched-chain-amino-acid transaminase (EC 2.6.1.42). Genes: EDC45_1512 (A0A4R6V7J0)
  L-isoleucine + 2-oxoglutarate = (S)-3-methyl-2-oxopentanoate + L-glutamate [RHEA:24801]
  L-valine + 2-oxoglutarate = 3-methyl-2-oxobutanoate + L-glutamate [RHEA:24813]
  L-leucine + 2-oxoglutarate = 4-methyl-2-oxopentanoate + L-glutamate [RHEA:18321]
